HOXA3: predicted functional interactions
Reactome functional interaction network. Organism: Homo sapiens.

HOXA3 has a predicted functional interaction (classifier score) with ALX4 (0.92), HOXA2 (0.95), HOXA4 (0.89), HOXB3 (0.91), HOXC4 (0.89).